MapMan bin: Cell cycle organisation > cytokinesis > preprophase microtubule organization > TON1-TRM-PP2A (TTP) preprophase band formation complex > scaffolding component PP2A-phosphatase
Species: Saccharum spontaneum
Database: MapMan bin assignment (PLAZA 5.0)
Identifier: 13.4.1.2.4
Parent bin: Cell cycle organisation > cytokinesis > preprophase microtubule organization > TON1-TRM-PP2A (TTP) preprophase band formation complex

Genes assigned to this bin (7):
- Sspon.08G0006290-1A
- Sspon.08G0006290-2B
- Sspon.08G0006290-3C
- Sspon.08G0006290-4D
- Sspon.08G0006310-1A
- Sspon.08G0016530-2B
- Sspon.08G0026240-1C
